Organism: Melioribacter roseus P3M-2, genome GCF_000279145.1 (Other_Bacteria); 5 of 8 orthologous groups of one pathway present.

- CysN, Sulfate adenylyltransferase large subunit (COG2895; EC 2.7.7.4): MROS_RS04475 (WP_014855541.1, 451 aa)
- CysH, Phosphoadenylyl sulfate (PAPS) reductase (COG0175; EC 1.8.4.8): MROS_RS04465 (WP_014855539.1, 236 aa), MROS_RS04470 (WP_014855540.1, 293 aa), MROS_RS05745 (WP_014855791.1, 367 aa)
- CysI, Sulfite reductase beta subunit (hemoprotein) (COG0155; EC 1.8.1.2): MROS_RS04485 (WP_014855543.1, 722 aa)
- CysE, Serine acetyltransferase (COG1045; EC 2.3.1.30): MROS_RS06930 (WP_014856015.1, 285 aa), MROS_RS13820 (WP_014857346.1, 192 aa)
- CysK, Cysteine synthase (COG0031; EC 2.5.1.47): MROS_RS04500 (WP_014855546.1, 320 aa), MROS_RS06925 (WP_014856014.1, 303 aa), MROS_RS12465 (WP_014857084.1, 325 aa)
Not found in this genome: MET3 (COG2046), CysC (COG0529), CysJ (COG0369)

Pathway or system: Cysteine biosynthesis.
